Organism: Marchantia polymorpha
Source: MapMan bin assignment (PLAZA 5.0)

Genes assigned to this bin (1):
- Mapoly0032s0035

MapMan bin: Cell cycle organisation > mitosis and meiosis > meiotic recombination > meiotic crossover > class I interference-sensitive crossover pathway > accessory protein (SPO22/ZIP4)
Identifier: 13.3.5.5.1.5
Parent bin: Cell cycle organisation > mitosis and meiosis > meiotic recombination > meiotic crossover > class I interference-sensitive crossover pathway
